One subsystem of EMBL GEMs Mycobacterium szulgai DSM 44166, a genome-scale metabolic model of Mycobacterium szulgai DSM 44166: 9 reactions and 10 genes.
The model file names no subsystems; reactions are grouped by the subsystem or pathway that their identifiers have in BiGG, VMH, KEGG or MetaCyc, so a group may be only a fragment of its pathway.

- Sedoheptulose 1,7-bisphosphate ⇌ Dihydroxyacetone phosphate + D-Erythrose 4-phosphate in the cytosol. Sedoheptulose 1,7-bisphosphate D-glyceraldehyde-3-phosphate-lyase (EC 4.1.2.13), encoded by WP_085672691.1.
- Glyceraldehyde 3-phosphate + Sedoheptulose 7-phosphate ⇌ D-Erythrose 4-phosphate + D-Fructose 6-phosphate in the cytosol. Transaldolase (EC 2.2.1.2), encoded by WP_085671900.1.
- D-Erythrose 4-phosphate + D-Xylulose 5-phosphate ⇌ D-Fructose 6-phosphate + Glyceraldehyde 3-phosphate in the cytosol. Transketolase (EC 2.2.1.1), encoded by WP_085671901.1.
- Alpha-D-Ribose 5-phosphate + D-Xylulose 5-phosphate ⇌ Glyceraldehyde 3-phosphate + Sedoheptulose 7-phosphate in the cytosol. Transketolase (EC 2.2.1.1), encoded by WP_085671901.1.
- D-Glucose 6-phosphate + Nicotinamide adenine dinucleotide phosphate ⇌ 6-phospho-D-glucono-1,5-lactone + H+ + Nicotinamide adenine dinucleotide phosphate - reduced in the cytosol. Glucose 6-phosphate dehydrogenase (EC 1.1.1.49), encoded by WP_085669777.1 or WP_085671899.1.
- 6-phospho-D-glucono-1,5-lactone + H2O → 6-Phospho-D-gluconate + H+ in the cytosol. 6-phosphogluconolactonase (EC 3.1.1.31), encoded by WP_085671897.1.
- 6-Phospho-D-gluconate + Nicotinamide adenine dinucleotide phosphate → CO2 + Nicotinamide adenine dinucleotide phosphate - reduced + D-Ribulose 5-phosphate in the cytosol. Phosphogluconate dehydrogenase (EC 1.1.1.44), encoded by WP_085669208.1 or WP_085669776.1.
- D-Ribulose 5-phosphate ⇌ D-Xylulose 5-phosphate in the cytosol. Ribulose 5-phosphate 3-epimerase (EC 5.1.3.1), encoded by WP_085670742.1.
- Alpha-D-Ribose 5-phosphate ⇌ D-Ribulose 5-phosphate in the cytosol. Ribose-5-phosphate isomerase (EC 5.3.1.6), encoded by WP_085669824.1.

Subsystem: Pentose phosphate pathway